Photosynthesis > photophosphorylation > photosystem II > assembly > assembly factor (LTO1)
Cardamine hirsuta, MapMan bin assignment (PLAZA 5.0)

Identifier: 1.1.1.3.18
Parent bin: Photosynthesis > photophosphorylation > photosystem II > assembly

Genes assigned to this bin (1):
- CARHR244100
